Pyridoxine 5'-phosphate biosynthesis in Formivibrio citricus

Class: Cofactor biosynthesis. Proteins placed by automatic annotation (unreviewed entries).

Sub-pathway: pyridoxine 5'-phosphate from D-erythrose 4-phosphate
Step 3 of 5: phosphoserine transaminase (EC 2.6.1.52). Genes: serC (SAMN05660284_02055, A0A1I5B4X2)
  4-(phosphooxy)-L-threonine + 2-oxoglutarate = (R)-3-hydroxy-2-oxo-4-phosphooxybutanoate + L-glutamate [RHEA:16573]
  O-phospho-L-serine + 2-oxoglutarate = 3-phosphooxypyruvate + L-glutamate [RHEA:14329]
Step 4 of 5: 4-hydroxythreonine-4-phosphate dehydrogenase (EC 1.1.1.262). Genes: pdxA (SAMN05660284_01864, A0A1I5ADF4)
  4-(phosphooxy)-L-threonine + NAD(+) = 3-amino-2-oxopropyl phosphate + CO2 + NADH [RHEA:32275]
Step 5 of 5: pyridoxine 5'-phosphate synthase (EC 2.6.99.2). Genes: pdxJ (SAMN05660284_00579, A0A1I4WFZ5)
  3-amino-2-oxopropyl phosphate + 1-deoxy-D-xylulose 5-phosphate = pyridoxine 5'-phosphate + phosphate + 2 H2O + H(+) [RHEA:15265]
